# Vesicle trafficking > endocytic trafficking > Retromer-mediated protein recycling > BLOC-1 regulatory complex

Organism: Glycine max
Source: MapMan bin assignment (PLAZA 5.0)

Vesicle trafficking > endocytic trafficking > Retromer-mediated protein recycling > BLOC-1 regulatory complex > component BLOS1 (1):
LOC100305965

Vesicle trafficking > endocytic trafficking > Retromer-mediated protein recycling > BLOC-1 regulatory complex > component BLOS2 (2):
LOC100305617, LOC100782608

Identifier: 22.4.2.4
Parent bin: Vesicle trafficking > endocytic trafficking > Retromer-mediated protein recycling
Child terms with annotated genes: Vesicle trafficking > endocytic trafficking > Retromer-mediated protein recycling > BLOC-1 regulatory complex > component BLOS1 (1); Vesicle trafficking > endocytic trafficking > Retromer-mediated protein recycling > BLOC-1 regulatory complex > component BLOS2 (2)
